Organism: Actinopolymorpha rutila. Proteins placed by automatic annotation (unreviewed entries).

Member: aconitate hydratase (EC 4.2.1.3). Genes: F4554_003301 (A0A852ZEE5)
  citrate = D-threo-isocitrate [RHEA:10336]
Member: 3-isopropylmalate dehydratase (EC 4.2.1.33). Genes: leuC (F4554_001957, A0A852ZI84)
  (2R,3S)-3-isopropylmalate = (2S)-2-isopropylmalate [RHEA:32287]

Pathway: propanoate degradation (organic acid metabolism) in Actinopolymorpha rutila.
